L-arginine biosynthesis in Noviherbaspirillum cavernae

Class: Amino-acid biosynthesis. Proteins placed by automatic annotation (unreviewed entries).

Sub-pathway: N(2)-acetyl-L-ornithine from L-glutamate
Step 1 of 4: amino-acid N-acetyltransferase (EC 2.3.1.1). Genes: argA (D3870_11555, A0A418X699)
  L-glutamate + acetyl-CoA = N-acetyl-L-glutamate + CoA + H(+) [RHEA:24292]
Step 1 of 4: amino-acid N-acetyltransferase (EC 2.3.1.1); glutamate N-acetyltransferase (EC 2.3.1.35). Genes: argJ (D3870_02685, A0A418WXX3)
  L-glutamate + acetyl-CoA = N-acetyl-L-glutamate + CoA + H(+) [RHEA:24292]
  N(2)-acetyl-L-ornithine + L-glutamate = N-acetyl-L-glutamate + L-ornithine [RHEA:15349]
Step 2 of 4: acetylglutamate kinase (EC 2.7.2.8). Genes: argB (D3870_01555, A0A418WXN6)
  N-acetyl-L-glutamate + ATP = N-acetyl-L-glutamyl 5-phosphate + ADP [RHEA:14629]
Step 3 of 4: N-acetyl-gamma-glutamyl-phosphate reductase (EC 1.2.1.38). Genes: argC (D3870_15220, A0A418X3Y8)
  N-acetyl-L-glutamate 5-semialdehyde + phosphate + NADP(+) = N-acetyl-L-glutamyl 5-phosphate + NADPH + H(+) [RHEA:21588]
Step 4 of 4: acetylornithine transaminase (EC 2.6.1.11). Genes: argD (D3870_04555, A0A418WYQ7)
  N(2)-acetyl-L-ornithine + 2-oxoglutarate = N-acetyl-L-glutamate 5-semialdehyde + L-glutamate [RHEA:18049]

Sub-pathway: carbamoyl phosphate from bicarbonate
Step 1 of 1: carbamoyl-phosphate synthase (glutamine-hydrolyzing) (EC 6.3.5.5). Genes: carA (D3870_06280, A0A418WZJ7), carA (D3870_16675, A0A418X4L8)
  hydrogencarbonate + L-glutamine + 2 ATP + H2O = carbamoyl phosphate + L-glutamate + 2 ADP + phosphate + 2 H(+) [RHEA:18633]
  L-glutamine + H2O = L-glutamate + NH4(+) [RHEA:15889]
Step 1 of 1: carbamoyl-phosphate synthase (glutamine-hydrolyzing) (EC 6.3.5.5); carbamoyl-phosphate synthase (ammonia) (EC 6.3.4.16). Genes: carB (D3870_06285, A0A418WZK9), carB (D3870_16670, A0A418X4K3)
  hydrogencarbonate + L-glutamine + 2 ATP + H2O = carbamoyl phosphate + L-glutamate + 2 ADP + phosphate + 2 H(+) [RHEA:18633]
  hydrogencarbonate + NH4(+) + 2 ATP = carbamoyl phosphate + 2 ADP + phosphate + 2 H(+) [RHEA:18029]

Sub-pathway: L-arginine from L-ornithine and carbamoyl phosphate
Step 1 of 3: ornithine carbamoyltransferase (EC 2.1.3.3). Genes: argF (D3870_05700, A0A418WZB5)
  carbamoyl phosphate + L-ornithine = L-citrulline + phosphate + H(+) [RHEA:19513]
Step 2 of 3: argininosuccinate synthase (EC 6.3.4.5). Genes: argG (D3870_05695, A0A418WZB3)
  L-citrulline + L-aspartate + ATP = 2-(N(omega)-L-arginino)succinate + AMP + diphosphate + H(+) [RHEA:10932]
Step 3 of 3: argininosuccinate lyase (EC 4.3.2.1). Genes: argH (D3870_06080, A0A418WZL5)
  2-(N(omega)-L-arginino)succinate = fumarate + L-arginine [RHEA:24020]
